Hydrolases: acting on acid anhydrides (EC 3.6) in the metabolic network rhea_CHLAA of Chloroflexus aurantiacus (strain ATCC 29366 / DSM 635 / J-10-fl)

- ADP + H(+) + phosphate <=> ATP + H2O [generic compartment 1]. Genes: Caur_3085. EC 3.6.4.13, 5.6.2.4, 3.6.4.12, 5.6.2.3
- acylphosphatase: an acyl phosphate + H2O <=> a carboxylate + phosphate [generic compartment 1]. Genes: Caur_3593. EC 3.6.1.7
